# Arginine and proline metabolism - Flavobacteriaceae bacterium AU392
KEGG pathway fbq00330
Organism: Flavobacteriaceae bacterium AU392 (Prokaryotes > Bacteria > Bacteroidota > unclassified Flavobacteriaceae)
Projected from a reference pathway through KEGG orthologs, so not all of it need apply to this organism.
Class: Metabolism > Amino acid metabolism

Proline metabolism (module M00972, complete in this genome)
1. L-Ornithine <=> L-Glutamate 5-semialdehyde. L-Ornithine + 2-Oxoglutarate <=> L-Glutamate 5-semialdehyde + L-Glutamate (R00667, EC 2.6.1.13). Catalysed by ornithine--oxo-acid transaminase: rocD (D1817_10240).
2. L-Glutamate 5-semialdehyde <=> (S)-1-Pyrroline-5-carboxylate. L-Glutamate 5-semialdehyde <=> (S)-1-Pyrroline-5-carboxylate + H2O (R03314). Non-enzymatic.
3. (S)-1-Pyrroline-5-carboxylate <=> L-Proline. L-Proline + NAD+ <=> (S)-1-Pyrroline-5-carboxylate + NADH + H+ (R01248, EC 1.5.1.2). Catalysed by pyrroline-5-carboxylate reductase: D1817_03105. Alternatively: L-Proline + NADP+ <=> (S)-1-Pyrroline-5-carboxylate + NADPH + H+ (R01251, EC 1.5.1.2). Catalysed by pyrroline-5-carboxylate reductase: D1817_03105.
4. L-Proline => (S)-1-Pyrroline-5-carboxylate. L-Proline + Quinone <=> (S)-1-Pyrroline-5-carboxylate + Hydroquinone (R01253, EC 1.5.5.2). Catalysed by proline dehydrogenase: D1817_08795.

Further reactions
Agmatine => Putrescine. Agmatine + H2O <=> Putrescine + Urea (R01157, EC 3.5.3.11). Catalysed by agmatinase: speB (D1817_14395).
N4-Acetylaminobutanal => 4-Acetamidobutanoate. N4-Acetylaminobutanal + NAD+ + H2O <=> 4-Acetamidobutanoate + NADH + H+ (R05050, EC 1.2.1.3). Catalysed by aldehyde dehydrogenase (NAD+): D1817_08140.
L-Glutamate 5-semialdehyde => L-Glutamate. L-Glutamate 5-semialdehyde + NADP+ + H2O <=> L-Glutamate + NADPH + H+ (R13148, EC 1.2.1.88). Catalysed by 1-pyrroline-5-carboxylate dehydrogenase: pruA (D1817_12765).
L-Arginine => L-Ornithine. L-Arginine + H2O <=> L-Ornithine + Urea (R00551, EC 3.5.3.1). Catalysed by arginase: D1817_04955.
4-Guanidinobutanamide => 4-Guanidinobutanoate. 4-Guanidinobutanamide + H2O <=> 4-Guanidinobutanoate + Ammonia (R03180, EC 3.5.1.4). Catalysed by amidase: D1817_06225, D1817_09550, D1817_14115.
4-Aminobutyraldehyde => 4-Aminobutanoate. 4-Aminobutyraldehyde + NADP+ + H2O <=> 4-Aminobutanoate + NADPH + H+ (R01986, EC 1.2.1.3). Catalysed by aldehyde dehydrogenase (NAD+): D1817_08140.
4-Aminobutyraldehyde => 4-Aminobutanoate. 4-Aminobutyraldehyde + NAD+ + H2O <=> 4-Aminobutanoate + NADH + H+ (R02549, EC 1.2.1.3). Catalysed by aldehyde dehydrogenase (NAD+): D1817_08140.
Putrescine => N-Acetylputrescine. Acetyl-CoA + Putrescine <=> CoA + N-Acetylputrescine (R01154, EC 2.3.1.57). Catalysed by diamine N-acetyltransferase: D1817_11950.
L-Glutamate 5-semialdehyde => L-Glutamate. L-Glutamate 5-semialdehyde + NAD+ + H2O <=> L-Glutamate + NADH + H+ (R00245, EC 1.2.1.88). Catalysed by 1-pyrroline-5-carboxylate dehydrogenase: pruA.
(S)-1-Pyrroline-5-carboxylate => L-Glutamate. (S)-1-Pyrroline-5-carboxylate + NAD+ + 2 H2O <=> L-Glutamate + NADH + H+ (R00707, EC 1.2.1.88). Catalysed by 1-pyrroline-5-carboxylate dehydrogenase: pruA.
L-1-Pyrroline-3-hydroxy-5-carboxylate => Hydroxyproline. Hydroxyproline + NAD+ <=> L-1-Pyrroline-3-hydroxy-5-carboxylate + NADH + H+ (R03291, EC 1.5.1.2). Catalysed by pyrroline-5-carboxylate reductase: D1817_03105.
L-1-Pyrroline-3-hydroxy-5-carboxylate => Hydroxyproline. Hydroxyproline + NADP+ <=> L-1-Pyrroline-3-hydroxy-5-carboxylate + NADPH + H+ (R03293, EC 1.5.1.2). Catalysed by pyrroline-5-carboxylate reductase: D1817_03105.
L-4-Hydroxyglutamate semialdehyde => L-erythro-4-Hydroxyglutamate. L-erythro-4-Hydroxyglutamate + NADH + H+ <=> L-4-Hydroxyglutamate semialdehyde + NAD+ + H2O (R05051, EC 1.2.1.88). Catalysed by 1-pyrroline-5-carboxylate dehydrogenase: pruA.
L-erythro-4-Hydroxyglutamate => (4R)-4-Hydroxy-2-oxoglutarate. L-erythro-4-Hydroxyglutamate + 2-Oxoglutarate <=> (4R)-4-Hydroxy-2-oxoglutarate + L-Glutamate (R05052, EC 2.6.1.1). Catalysed by aspartate aminotransferase: D1817_03875, D1817_12475, D1817_13605.
L-1-Pyrroline-3-hydroxy-5-carboxylate => L-erythro-4-Hydroxyglutamate. L-1-Pyrroline-3-hydroxy-5-carboxylate + NAD+ + 2 H2O <=> L-erythro-4-Hydroxyglutamate + NADH + H+ (R04444, EC 1.2.1.88). Catalysed by 1-pyrroline-5-carboxylate dehydrogenase: pruA.
L-1-Pyrroline-3-hydroxy-5-carboxylate => L-erythro-4-Hydroxyglutamate. L-1-Pyrroline-3-hydroxy-5-carboxylate + NADP+ + 2 H2O <=> L-erythro-4-Hydroxyglutamate + NADPH + H+ (R04445, EC 1.2.1.88). Catalysed by 1-pyrroline-5-carboxylate dehydrogenase: pruA.
L-Proline <=> D-Proline (R01255, EC 5.1.1.4). Catalysed by proline racemase: D1817_15035.
Peptide => L-Proline. Peptide + H2O <=> L-Proline + Peptide (R00135, EC 3.4.11.5). Catalysed by proline iminopeptidase: D1817_10670.

Modules complete in this genome
Proline degradation, proline => glutamate (M00970)
Proline metabolism (M00972)
